# External stimuli response > pathogen > effector-triggered immunity (ETI) network > immunity suppressor protein (SOBER/TIPSY)

Organism: Oryza sativa ssp. japonica
Source: MapMan bin assignment (PLAZA 5.0)

Genes assigned to this bin (2):
- LOC4337344 (probable carboxylesterase Os04g0669500)
- LOC4337345 (probable carboxylesterase Os04g0669600)

Identifier: 26.9.2.6
Parent bin: External stimuli response > pathogen > effector-triggered immunity (ETI) network
